Jcr4S00112.130 targets
Jatropha curcas, PlantRegMap

Method: promoter scan with the factor's binding motif, no further support

Genes with the motif in their promoter (474):
Jcr4S00002.230, Jcr4S00002.40, Jcr4S00004.160, Jcr4S00005.120, Jcr4S00006.170, Jcr4S00006.90, Jcr4S00007.150, Jcr4S00008.110, Jcr4S00009.90, Jcr4S00012.50, Jcr4S00021.140, Jcr4S00021.40, Jcr4S00025.230, Jcr4S00025.240, Jcr4S00027.200, Jcr4S00036.120, Jcr4S00037.150, Jcr4S00038.20, Jcr4S00039.30, Jcr4S00042.160, Jcr4S00052.60, Jcr4S00057.160, Jcr4S00064.100, Jcr4S00067.40, Jcr4S00067.50,
Jcr4S00070.10, Jcr4S00075.80, Jcr4S00080.20, Jcr4S00087.110, Jcr4S00094.30, Jcr4S00101.100, Jcr4S00101.70, Jcr4S00103.20, Jcr4S00105.10, Jcr4S00105.20, Jcr4S00105.60, Jcr4S00108.240, Jcr4S00112.70, Jcr4S00118.160, Jcr4S00136.80, Jcr4S00148.10, Jcr4S00156.50, Jcr4S00158.20, Jcr4S00161.60, Jcr4S00172.40, Jcr4S00177.110, Jcr4S00184.160, Jcr4S00186.30, Jcr4S00188.60, Jcr4S00190.120,
Jcr4S00197.150, Jcr4S00202.60, Jcr4S00208.300, Jcr4S00213.40, Jcr4S00217.40, Jcr4S00217.50, Jcr4S00218.40, Jcr4S00226.150, Jcr4S00239.50, Jcr4S00247.120, Jcr4S00259.80, Jcr4S00288.90, Jcr4S00291.70, Jcr4S00292.50, Jcr4S00297.100, Jcr4S00300.150, Jcr4S00321.80, Jcr4S00326.40, Jcr4S00346.80, Jcr4S00352.110, Jcr4S00375.40, Jcr4S00377.20, Jcr4S00388.80, Jcr4S00395.90, Jcr4S00405.30,
Jcr4S00412.50, Jcr4S00435.120, Jcr4S00472.70, Jcr4S00491.40, Jcr4S00502.10, Jcr4S00555.20, Jcr4S00567.30, Jcr4S00572.130, Jcr4S00595.40, Jcr4S00603.60, Jcr4S00608.90, Jcr4S00610.30, Jcr4S00616.80, Jcr4S00617.80, Jcr4S00618.30, Jcr4S00621.20, Jcr4S00633.60, Jcr4S00649.110, Jcr4S00655.20, Jcr4S00670.20, Jcr4S00674.20, Jcr4S00679.130, Jcr4S00684.20, Jcr4S00688.110, Jcr4S00688.120,
Jcr4S00690.10, Jcr4S00700.70, Jcr4S00708.10, Jcr4S00719.130, Jcr4S00724.30, Jcr4S00730.90, Jcr4S00732.40, Jcr4S00736.160, Jcr4S00785.70, Jcr4S00799.10, Jcr4S00872.20, Jcr4S00899.120, Jcr4S00909.100, Jcr4S00922.40, Jcr4S00937.80, Jcr4S00975.10, Jcr4S00995.20, Jcr4S01004.40, Jcr4S01014.50, Jcr4S01040.10, Jcr4S01087.60, Jcr4S01101.20, Jcr4S01111.70, Jcr4S01175.50, Jcr4S01196.10,
Jcr4S01215.100, Jcr4S01217.90, Jcr4S01234.60, Jcr4S01235.30, Jcr4S01250.60, Jcr4S01276.120, Jcr4S01292.10, Jcr4S01301.70, Jcr4S01330.10, Jcr4S01405.30, Jcr4S01429.20, Jcr4S01431.40, Jcr4S01470.70, Jcr4S01474.30, Jcr4S01474.40, Jcr4S01484.30, Jcr4S01519.40, Jcr4S01552.20, Jcr4S01556.10, Jcr4S01583.20, Jcr4S01590.160, Jcr4S01594.10, Jcr4S01635.30, Jcr4S01662.60, Jcr4S01697.10,
Jcr4S01714.20, Jcr4S01723.50, Jcr4S01763.60, Jcr4S01808.30, Jcr4S01847.50, Jcr4S01867.30, Jcr4S01930.50, Jcr4S01930.60, Jcr4S01968.10, Jcr4S01973.50, Jcr4S02009.20, Jcr4S02031.10, Jcr4S02060.20, Jcr4S02065.50, Jcr4S02106.40, Jcr4S02110.70, Jcr4S02115.50, Jcr4S02138.10, Jcr4S02148.20, Jcr4S02154.20, Jcr4S02211.30, Jcr4S02239.70, Jcr4S02264.30, Jcr4S02266.10, Jcr4S02306.10,
Jcr4S02307.10, Jcr4S02363.10, Jcr4S02405.80, Jcr4S02484.30, Jcr4S02495.20, Jcr4S02499.40, Jcr4S02501.50, Jcr4S02521.40, Jcr4S02539.50, Jcr4S02551.20, Jcr4S02590.40, Jcr4S02607.20, Jcr4S02641.40, Jcr4S02652.20, Jcr4S02676.10, Jcr4S02683.20, Jcr4S02775.30, Jcr4S02799.10, Jcr4S02839.20, Jcr4S02951.30, Jcr4S02965.10, Jcr4S03020.20, Jcr4S03085.10, Jcr4S03099.10, Jcr4S03107.20,
Jcr4S03107.30, Jcr4S03126.30, Jcr4S03171.30, Jcr4S03232.40, Jcr4S03271.30, Jcr4S03291.20, Jcr4S03299.10, Jcr4S03329.20, Jcr4S03363.70, Jcr4S03398.40, Jcr4S03403.40, Jcr4S03430.20, Jcr4S03449.10, Jcr4S03468.40, Jcr4S03484.10, Jcr4S03534.30, Jcr4S03548.20, Jcr4S03557.10, Jcr4S03560.40, Jcr4S03616.20, Jcr4S03638.40, Jcr4S03655.50, Jcr4S03722.20, Jcr4S03723.30, Jcr4S03788.20,
Jcr4S03823.50, Jcr4S03958.10, Jcr4S03958.20, Jcr4S03973.40, Jcr4S04027.10, Jcr4S04037.10, Jcr4S04117.20, Jcr4S04125.20, Jcr4S04167.30, Jcr4S04185.20, Jcr4S04205.30, Jcr4S04256.20, Jcr4S04256.30, Jcr4S04377.30, Jcr4S04386.40, Jcr4S04416.10, Jcr4S04483.30, Jcr4S04487.10, Jcr4S04641.30, Jcr4S04735.30, Jcr4S04737.10, Jcr4S04748.20, Jcr4S04748.30, Jcr4S04766.30, Jcr4S04804.20,
Jcr4S04868.10, Jcr4S04963.20, Jcr4S04991.20, Jcr4S05059.10, Jcr4S05096.40, Jcr4S05197.20, Jcr4S05257.10, Jcr4S05289.30, Jcr4S05349.10, Jcr4S05351.50, Jcr4S05645.40, Jcr4S05694.10, Jcr4S05722.10, Jcr4S05757.20, Jcr4S05803.20, Jcr4S05851.10, Jcr4S05885.20, Jcr4S05906.10, Jcr4S05961.10, Jcr4S06006.10, Jcr4S06011.30, Jcr4S06036.30, Jcr4S06092.10, Jcr4S06185.40, Jcr4S06629.20,
Jcr4S06659.10, Jcr4S06672.10, Jcr4S06677.20, Jcr4S06679.10, Jcr4S06733.10, Jcr4S06841.10, Jcr4S06850.30, Jcr4S06866.10, Jcr4S06889.20, Jcr4S06974.10, Jcr4S06988.40, Jcr4S07111.40, Jcr4S07171.10, Jcr4S07202.20, Jcr4S07480.10, Jcr4S07480.20, Jcr4S07530.20, Jcr4S07539.20, Jcr4S07580.20, Jcr4S07665.30, Jcr4S07669.10, Jcr4S07719.50, Jcr4S07869.30, Jcr4S07875.10, Jcr4S07887.30,
Jcr4S08083.40, Jcr4S08088.10, Jcr4S08107.10, Jcr4S08120.10, Jcr4S08153.10, Jcr4S08186.20, Jcr4S08220.60, Jcr4S08450.10, Jcr4S08468.10, Jcr4S08544.10, Jcr4S08579.40, Jcr4S08606.10, Jcr4S08608.20, Jcr4S08653.10, Jcr4S08715.10, Jcr4S08809.20, Jcr4S09122.30, Jcr4S09162.40, Jcr4S09286.30, Jcr4S09389.20, Jcr4S09444.10, Jcr4S09463.10, Jcr4S09584.10, Jcr4S09604.10, Jcr4S09756.30,
Jcr4S09887.10, Jcr4S10046.10, Jcr4S10443.10, Jcr4S10605.10, Jcr4S10696.30, Jcr4S10787.10, Jcr4S10787.20, Jcr4S10973.30, Jcr4S11009.20, Jcr4S11041.30, Jcr4S11109.10, Jcr4S11205.30, Jcr4S11205.40, Jcr4S11416.10, Jcr4S11580.20, Jcr4S11600.20, Jcr4S11828.10, Jcr4S12033.10, Jcr4S12041.10, Jcr4S12041.20, Jcr4S12247.30, Jcr4S12251.50, Jcr4S12569.10, Jcr4S13010.20, Jcr4S13018.10,
Jcr4S13109.10, Jcr4S13241.20, Jcr4S13570.10, Jcr4S13607.10, Jcr4S13612.10, Jcr4S13806.10, Jcr4S13869.30, Jcr4S14208.10, Jcr4S14396.10, Jcr4S14596.10, Jcr4S15013.10, Jcr4S15099.10, Jcr4S15175.20, Jcr4S15472.10, Jcr4S15584.10, Jcr4S15735.10, Jcr4S15792.10, Jcr4S15792.20, Jcr4S15884.10, Jcr4S15953.10, Jcr4S15996.10, Jcr4S16003.20, Jcr4S16134.10, Jcr4S16237.50, Jcr4S16300.10,
Jcr4S16300.20, Jcr4S16415.10, Jcr4S16848.10, Jcr4S17606.20, Jcr4S17777.10, Jcr4S19006.20, Jcr4S19270.20, Jcr4S19397.10, Jcr4S19397.30, Jcr4S19403.10, Jcr4S19449.10, Jcr4S19569.10, Jcr4S19622.10, Jcr4S19742.10, Jcr4S20284.20, Jcr4S20285.10, Jcr4S20452.10, Jcr4S20557.10, Jcr4S20706.10, Jcr4S20818.10, Jcr4S21499.20, Jcr4S21605.10, Jcr4S21616.10, Jcr4S21838.10, Jcr4S22503.10,
Jcr4S22897.10, Jcr4S22911.10, Jcr4S22950.10, Jcr4S23109.10, Jcr4S23445.10, Jcr4S23734.10, Jcr4S24360.10, Jcr4S24371.10, Jcr4S24491.10, Jcr4S24571.10, Jcr4S24921.10, Jcr4S25166.10, Jcr4S25282.10, Jcr4S25463.10, Jcr4S25508.10, Jcr4S25694.10, Jcr4S25941.20, Jcr4S25948.10, Jcr4S26026.30, Jcr4S26186.20, Jcr4S26266.10, Jcr4S26756.10, Jcr4S26944.30, Jcr4S27091.10, Jcr4S27105.10,
Jcr4S27676.10, Jcr4S28000.10, Jcr4S28024.10, Jcr4S28117.10, Jcr4S28262.20, Jcr4S28276.10, Jcr4U29024.10, Jcr4U29104.20, Jcr4U29960.10, Jcr4U30906.10, Jcr4U30913.10, Jcr4U30943.10, Jcr4U30945.20, Jcr4U30966.20, Jcr4U30983.10, Jcr4U30998.10, Jcr4U31040.10, Jcr4U31235.30, Jcr4U31294.20, Jcr4U31738.10, Jcr4U31841.10, Jcr4U31891.20, Jcr4U32910.10, Jcr4U33194.10, Jcr4U33228.10,
Jcr4U33294.10, Jcr4U33308.10, Jcr4U33362.10, Jcr4U33457.10, Jcr4U33557.10, Jcr4U33574.10, Jcr4U33735.10, Jcr4U34297.10, Jcr4U34322.10, Jcr4U34365.10, Jcr4U34381.10, Jcr4U34421.10, Jcr4U34502.10, Jcr4U34512.10, Jcr4U34530.10, Jcr4U34567.10, Jcr4U35633.10, Jcr4U35635.10, Jcr4U35719.10, Jcr4U36339.10, Jcr4U37294.10, Jcr4U37316.10, Jcr4U38416.20, Jcr4U39222.10
